A KEGG organism pathway
Organism: Malassezia japonica (Eukaryotes > Fungi > Basidiomycetes > Malasseziomycetes)
The steps and any description are KEGG's general ones. This genome's genes are matched to them by orthology.
Only part of this genome's gene assignments is listed here.

[Reactions]
* 5'-Phosphoribosyl-N-formylglycinamide => 2-(Formamido)-N1-(5'-phosphoribosyl)acetamidine. ATP + 5'-Phosphoribosyl-N-formylglycinamide + L-Glutamine + H2O <=> ADP + Orthophosphate + 2-(Formamido)-N1-(5'-phosphoribosyl)acetamidine + L-Glutamate (R04463, EC 6.3.5.3). Catalysed by phosphoribosylformylglycinamidine synthase: ADE6 (85226094).
* IMP => Inosine. IMP + H2O <=> Inosine + Orthophosphate (R01126, EC 3.1.3.5). Catalysed by 5'-nucleotidase: MJAP1_003182 (85226833).
* AMP => Adenosine. AMP + H2O <=> Adenosine + Orthophosphate (R00183, EC 3.1.3.5). Catalysed by 5'-nucleotidase: MJAP1_003182.
* Xanthosine 5'-phosphate => GMP. ATP + Xanthosine 5'-phosphate + Ammonia <=> AMP + Diphosphate + GMP (R01230, EC 6.3.5.2). Catalysed by GMP synthase (glutamine-hydrolysing): GUA1 (85226817).
* Xanthosine 5'-phosphate => GMP. ATP + Xanthosine 5'-phosphate + L-Glutamine + H2O <=> AMP + Diphosphate + GMP + L-Glutamate (R01231, EC 6.3.5.2). Catalysed by GMP synthase (glutamine-hydrolysing): GUA1.
* GMP => Guanosine. GMP + H2O <=> Guanosine + Orthophosphate (R01227, EC 3.1.3.5). Catalysed by 5'-nucleotidase: MJAP1_003182.
* dAMP <=> Deoxyadenosine. dAMP + H2O <=> Deoxyadenosine + Orthophosphate (R02088, EC 3.1.3.5). Catalysed by 5'-nucleotidase: MJAP1_003182.
* Adenosine <=> AMP. ATP + Adenosine <=> ADP + AMP (R00185, EC 2.7.1.20). Catalysed by adenosine kinase: ADO1 (85227065).
* Xanthosine 5'-phosphate => Xanthosine. Xanthosine 5'-phosphate + H2O <=> Xanthosine + Orthophosphate (R02719, EC 3.1.3.5). Catalysed by 5'-nucleotidase: MJAP1_003182.
* Urea => HCO3- + Ammonia. Urea + 2 H2O <=> HCO3- + 2 Ammonia (R13420, EC 3.5.1.5). Catalysed by urease: URE1 (85226402).
* dGMP <=> Deoxyguanosine. dGMP + H2O <=> Deoxyguanosine + Orthophosphate (R01968, EC 3.1.3.5). Catalysed by 5'-nucleotidase: MJAP1_003182.
* Adenylyl sulfate => 3'-Phosphoadenylyl sulfate. ATP + Adenylyl sulfate <=> ADP + 3'-Phosphoadenylyl sulfate (R00509, EC 2.7.1.25). Catalysed by adenylylsulfate kinase: MET14 (85226298).

The pathway described above: Purine metabolism - Malassezia japonica
KEGG pathway mjp00230
Class: Metabolism > Nucleotide metabolism
